Organism: Shewanella algae. Proteins placed by automatic annotation (unreviewed entries).

Sub-pathway: sulfite from sulfate
Step 1 of 3: sulfate adenylyltransferase (EC 2.7.7.4). Genes: cysN (NCTC10738_00713, A0A379YYX1), cysD (NCTC10738_00714, A0A379Z0M3)
  sulfate + ATP + H(+) = adenosine 5'-phosphosulfate + diphosphate [RHEA:18133]
Step 2 of 3: adenylyl-sulfate kinase (EC 2.7.1.25). Genes: cysC (NCTC10738_00711, A0A1S2TY62)
  adenosine 5'-phosphosulfate + ATP = 3'-phosphoadenylyl sulfate + ADP + H(+) [RHEA:24152]
Step 3 of 3: phosphoadenylyl-sulfate reductase (thioredoxin) (EC 1.8.4.8). Genes: cysH (NCTC10738_00718, A0A379YYW6)
  [thioredoxin]-disulfide + sulfite + adenosine 3',5'-bisphosphate + 2 H(+) = [thioredoxin]-dithiol + 3'-phosphoadenylyl sulfate [RHEA:11724]

Sub-pathway: hydrogen sulfide from sulfite (NADPH route)
Step 1 of 1: assimilatory sulfite reductase (NADPH) (EC 1.8.1.2). Genes: cysI (NCTC10738_00719, A0A379YYY2), cysJ (NCTC10738_00720, A0A379YZ52)
  hydrogen sulfide + 3 NADP(+) + 3 H2O = sulfite + 3 NADPH + 4 H(+) [RHEA:13801]

Pathway: hydrogen sulfide biosynthesis (sulfur metabolism) in Shewanella algae.
